Vitamin B12 metabolism in Dysgonomonas gadei ATCC BAA 286
Subsystem of AGORA2 Dysgonomonas gadei ATCC BAA 286, a genome-scale metabolic model of Dysgonomonas gadei ATCC BAA 286, version 2.01. It holds 26 reactions and 24 genes.

1. Cobinamide adenyltransferase (CBIAT), EC 2.5.1.17
   ATP + Cobinamide + proton <=> Adenosyl cobinamide + triphosphate(5-)  (cytosol)
   Genes: g.3127.peg.2134 or g.3127.peg.1241

2. Adenosyl cobinamide kinase (ADOCBIK), EC 2.7.1.156
   Adenosyl cobinamide + ATP => Adenosyl cobinamide phosphate + ADP + proton  (cytosol)
   Genes: g.3127.peg.1635 or (g.3127.peg.264 or g.3127.peg.3445 or g.3127.peg.1495)

3. Adenosyl cobinamide phosphate guanyltransferase (ACBIPGT), EC 2.7.1.156
   Adenosyl cobinamide phosphate + GTP + proton => Adenosine-GDP-cobinamide + Diphosphate  (cytosol)
   Genes: 742766.3.1984_35.peg

4. Adenosylcobalamin 5-phosphate synthase (ADOCBLS), EC 3.1.3.73
   Adenosine-GDP-cobinamide + N1-(alpha-D-ribosyl)-5,6-dimethylbenzimidazole => Adenosylcobalamin + GMP + proton  (cytosol)
   Genes: 742766.3.4120_38.peg

5. Adenosyl cobinamide kinase (GTP) (ADOCBIK2), EC 2.7.1.156
   Adenosyl cobinamide + GTP => Adenosyl cobinamide phosphate + GDP + proton  (cytosol)
   Genes: g.3127.peg.1635 or (g.3127.peg.1495 or g.3127.peg.3445 or g.3127.peg.264)

6. precorrin-3B C17-methyltransferase (CPC3MT), EC 2.1.1.131
   S-Adenosyl-L-methionine + cobalt-precorrin 3 => S-Adenosyl-L-homocysteine + cobalt-precorrin 4  (cytosol)
   Genes: 742766.3.1915_9.peg or 742766.3.1917_9_24.peg

7. Precorrin-5 C1-methyltransferase, step 2 (CPC5MT2)
   S-Adenosyl-L-methionine + Cobalt-precorrin-5b => S-Adenosyl-L-homocysteine + cobalt-precorrin 6  (cytosol)
   Genes: 742766.3.1914_15_13.peg

8. precorrin-6A reductase (CPC6R), EC 1.3.1.54
   cobalt-precorrin 6 + proton + Nicotinamide adenine dinucleotide phosphate - reduced => cobalt-dihydro-precorrin 6 + Nicotinamide adenine dinucleotide phosphate  (cytosol)
   Genes: 742766.3.1914_15_13.peg

9. precorrin-6Y C5,15-methyltransferase (decarboxylating) (CPC6MT), EC 2.1.1.132
   2 S-Adenosyl-L-methionine + cobalt-dihydro-precorrin 6 => 2 S-Adenosyl-L-homocysteine + Carbon dioxide + cobalt-precorrin 8 + proton  (cytosol)
   Genes: 742766.3.1916_22_18.peg

10. precorrin-8X methylmutase (CPC8MM), EC 5.4.1.2
   cobalt-precorrin 8 <=> Cobyrinate  (cytosol)
   Genes: 742766.3.1917_9_24.peg

11. Cob(II)yrinate a,c-diamide synthase (glutamine-hydrolysing) (CYRDAS), EC 6.3.1.-
   2 ATP + Cobyrinate + 2 L-glutamine + Water => 2 ADP + Cob(II)yrinate a,c diamide + 2 L-glutamate + proton + Diphosphate  (cytosol)
   Genes: 742766.3.1922_27.peg

12. cob(II)yrinic acid a,c-diamide reductase (CYRDAR), EC 1.16.8.1
   2 Cob(II)yrinate a,c diamide + Nicotinamide adenine dinucleotide - reduced => 2 Cob(I)yrinate a,c diamide + proton + Nicotinamide adenine dinucleotide  (cytosol)
   Genes: 742766.3.peg.1985 or 742766.3.peg.3254

13. cob(I)yrinic acid a,c-diamide adenosyltransferase (CYRDAAT), EC 2.5.1.17
   ATP + Cob(I)yrinate a,c diamide + proton => Adenosyl cobyrinate diamide + triphosphate(5-)  (cytosol)
   Genes: 742766.3.1985_31.peg or 742766.3.3254_31.peg

14. Oxygen Independent coproporphyrinogen-III oxidase (CPPPGO2), EC 1.3.99.22
   2 S-Adenosyl-L-methionine + Coproporphyrinogen III => 2 Carbon dioxide + 2 5-Deoxyadenosine + 2 L-methionine + Protoporphyrinogen IX  (cytosol)
   Genes: g.3127.peg.3474

15. precorrin-3B C17-methyltransferase (PC17M), EC 2.1.1.131
   S-Adenosyl-L-methionine + Precorrin 3B => S-Adenosyl-L-homocysteine + 3 proton + Precorrin 4  (cytosol)
   Genes: 742766.3.1915_9.peg or 742766.3.1917_9_24.peg

16. precorrin-4 C11-methyltransferase (PC11M), EC 2.1.1.133
   S-Adenosyl-L-methionine + Precorrin 4 => S-Adenosyl-L-homocysteine + proton + Precorrin 5  (cytosol)
   Genes: 742766.3.1915_9.peg

17. precorrin-2 C20-methyltransferase (PC20M), EC 2.1.1.130
   S-Adenosyl-L-methionine + dihydrosirohydrochlorin => S-Adenosyl-L-homocysteine + proton + Precorrin 3 A  (cytosol)
   Genes: 742766.3.1910.peg

18. precorrin-6A reductase (PC6AR), EC 1.3.1.54
   proton + Nicotinamide adenine dinucleotide phosphate - reduced + Precorrin 6A => Nicotinamide adenine dinucleotide phosphate + Precorrin 6B  (cytosol)
   Genes: 742766.3.1914_15_13.peg

19. precorrin-6Y C5,15-methyltransferase (decarboxylating) (PC6YM), EC 2.1.1.132
   2 S-Adenosyl-L-methionine + Precorrin 6B => 2 S-Adenosyl-L-homocysteine + Carbon dioxide + 2 proton + Precorrin 8  (cytosol)
   Genes: 742766.3.1916_22_18.peg

20. precorrin-8X methylmutase (PC8XM), EC 5.4.1.2
   proton + Precorrin 8 => Hydrogenobyrinate  (cytosol)
   Genes: 742766.3.1917_9_24.peg

21. Hydrogenobyrinate  <=> Hydrogenobyrinate a,c diamide (R05224), EC 6.3.5.9, 6.3.5.11
   2 ATP + 2 L-glutamine + Water + Hydrogenobyrinate => 2 ADP + 2 L-glutamate + proton + Hydrogenobyrinate a,c diamide + Diphosphate  (cytosol)
   Genes: 742766.3.1922_27.peg

22. alpha-ribazole 5-phosphate phosphatase (RZ5PP), EC 3.1.3.-
   N1-(5-Phospho-alpha-D-ribosyl)-5,6-dimethylbenzimidazole + Water => hydrogenphosphate + N1-(alpha-D-ribosyl)-5,6-dimethylbenzimidazole  (cytosol)
   Genes: g.3127.peg.3351

23. sirohydrochlorin cobaltochelatase (SHCHCC), EC 4.99.1.3
   Co2+ + dihydrosirohydrochlorin => cobalt-precorrin 2 + 3 proton  (cytosol)
   Genes: 742766.3.peg.1920

24. sirohydrochlorin cobaltochelatase, irreversible (SHCHCC2), EC 4.99.1.3
   Co2+ + sirohydrochlorin => cobalt-precorrin 2 + proton  (cytosol)
   Genes: 742766.3.1920_3.peg

25. threonine-phosphate decarboxylase (THRPD), EC 4.1.1.81
   proton + L-Threonine O-3-phosphate => D-1-Aminopropan-2-ol O-phosphate + Carbon dioxide  (cytosol)
   Genes: 742766.3.1988.peg

26. adenosylcobinamide-phosphate synthase (ADCPS2), EC 6.3.1.10
   adenosyl-cobyric acid + D-1-Aminopropan-2-ol O-phosphate + ATP => Adenosyl cobinamide phosphate + ADP + proton + hydrogenphosphate  (cytosol)
   Genes: 742766.3.1987_33.peg

Genes: 742766.3.1984_35.peg, 742766.3.1987_33.peg, g.3127.peg.1635, g.3127.peg.264, g.3127.peg.3445, g.3127.peg.1495, 742766.3.4120_38.peg, g.3127.peg.2134, g.3127.peg.1241, 742766.3.1915_9.peg, 742766.3.1917_9_24.peg, 742766.3.1914_15_13.peg, 742766.3.1916_22_18.peg, g.3127.peg.3474, 742766.3.1985_31.peg, 742766.3.3254_31.peg, 742766.3.peg.1985, 742766.3.peg.3254, 742766.3.1922_27.peg, 742766.3.1910.peg, g.3127.peg.3351, 742766.3.peg.1920, 742766.3.1920_3.peg, 742766.3.1988.peg